A KEGG organism pathway
Organism: Lactobacillus helveticus CNRZ32 (Prokaryotes > Bacteria > Bacilli > Lactobacillus)
Genes are placed on KEGG's reference pathway by orthology. The organism may not use every step.

Reaction sequence 1
1) L-Serine <=> O-Acetyl-L-serine. L-Serine + Acetyl-CoA <=> O-Acetyl-L-serine + CoA (R00586, EC 2.3.1.30). Catalysed by serine O-acetyltransferase: lhe_0319; serine O-acetyltransferase: lhe_1257.
2) O-Acetyl-L-serine + Hydrogen sulfide => L-Cysteine. O-Acetyl-L-serine + Hydrogen sulfide <=> L-Cysteine + Acetate (R00897, EC 2.5.1.47). Catalysed by cysteine synthase: lhe_0317.

Reaction sequence 2 (genes listed for only part of it)
1) L-Methionine => S-Adenosyl-L-methionine. Orthophosphate + Diphosphate + S-Adenosyl-L-methionine <=> ATP + L-Methionine + H2O (R00177, EC 2.5.1.6). Catalysed by S-adenosylmethionine synthetase: lhe_1592.
2) S-Adenosyl-L-methionine => S-Adenosyl-L-homocysteine. Reaction R10404. No gene is listed for this step.
3) S-Adenosyl-L-homocysteine => S-Ribosyl-L-homocysteine. S-Adenosyl-L-homocysteine + H2O <=> S-Ribosyl-L-homocysteine + Adenine (R00194, EC 3.2.2.9). Catalysed by adenosylhomocysteine nucleosidase: lhe_0838.
4) S-Ribosyl-L-homocysteine => L-Homocysteine. S-Ribosyl-L-homocysteine <=> (S)-4,5-Dihydroxypentane-2,3-dione + L-Homocysteine (R01291, EC 4.4.1.21). Catalysed by S-ribosylhomocysteine lyase: lhe_0300.
5) L-Homocysteine => L-Cystathionine. Reaction R10305. No gene is listed for this step.
6) L-Cystathionine <=> L-Cysteine. Reaction R01001. No gene is listed for this step.

Further reactions
* 5'-Methylthioadenosine => 5-Methylthio-D-ribose. 5'-Methylthioadenosine + H2O <=> Adenine + 5-Methylthio-D-ribose (R01401, EC 3.2.2.9). Catalysed by adenosylhomocysteine nucleosidase: lhe_0838.
* 4-Methylthio-2-oxobutanoic acid <=> L-Methionine. L-Glutamine + 4-Methylthio-2-oxobutanoic acid <=> 2-Oxoglutaramate + L-Methionine (R12507, EC 2.6.1.117). Catalysed by L-glutamine---4-(methylsulfanyl)-2-oxobutanoate aminotransferase: lhe_0638.
* L-Aspartate => 4-Phospho-L-aspartate. ATP + L-Aspartate <=> ADP + 4-Phospho-L-aspartate (R00480, EC 2.7.2.4). Catalysed by aspartate kinase: lhe_0868.
* 4-Phospho-L-aspartate => L-Aspartate 4-semialdehyde. L-Aspartate 4-semialdehyde + Orthophosphate + NADP+ <=> 4-Phospho-L-aspartate + NADPH + H+ (R02291, EC 1.2.1.11). Catalysed by aspartate-semialdehyde dehydrogenase: lhe_0875.
* L-Cystathionine => L-Homocysteine. L-Cystathionine + H2O <=> L-Homocysteine + Ammonia + Pyruvate (R01286, EC 4.4.1.13). Catalysed by cysteine-S-conjugate beta-lyase: lhe_0318.
* L-Homocysteine => L-Methionine. 5-Methyltetrahydropteroyltri-L-glutamate + L-Homocysteine <=> Tetrahydropteroyltri-L-glutamate + L-Methionine (R04405, EC 2.1.1.14). Catalysed by 5-methyltetrahydropteroyltriglutamate--homocysteine methyltransferase: lhe_0299.
* 2-Oxobutanoate <=> (S)-2-Aminobutanoate. (S)-2-Aminobutanoate + 2-Oxoglutarate <=> 2-Oxobutanoate + L-Glutamate (R10991, EC 2.6.1.42). Catalysed by branched-chain amino acid aminotransferase: lhe_1346.
* L-Cysteine <=> Pyruvate. L-Cysteine + H2O <=> Hydrogen sulfide + Pyruvate + Ammonia (R00782, EC 4.4.1.13). Catalysed by cysteine-S-conjugate beta-lyase: lhe_0318.
* Mercaptopyruvate => 3-Mercaptolactate. 3-Mercaptolactate + NAD+ <=> Mercaptopyruvate + NADH + H+ (R03104, EC 1.1.1.27). Catalysed by L-lactate dehydrogenase: lhe_0913, lhe_1461, lhe_1813.
* L-Cystine => Thiocysteine. L-Cystine + H2O <=> Pyruvate + Ammonia + Thiocysteine (R02408, EC 4.4.1.13). Catalysed by cysteine-S-conjugate beta-lyase: lhe_0318.
* L-Serine => Dehydroalanine. L-Serine <=> Dehydroalanine + H2O (R00590, EC 4.3.1.17). Catalysed by L-serine dehydratase: lhe_1393.
* O-Phospho-L-serine <=> 3-Phosphonooxypyruvate. O-Phospho-L-serine + 2-Oxoglutarate <=> 3-Phosphonooxypyruvate + L-Glutamate (R04173, EC 2.6.1.52). Catalysed by phosphoserine aminotransferase: lhe_1388.
* 3-Phosphonooxypyruvate <=> 3-Phospho-D-glycerate. 3-Phospho-D-glycerate + NAD+ <=> 3-Phosphonooxypyruvate + NADH + H+ (R01513, EC 1.1.1.95). Catalysed by D-3-phosphoglycerate dehydrogenase / 2-oxoglutarate reductase: lhe_1387.
* O-Phospho-L-serine => L-Cysteine. O-Phospho-L-serine + Hydrogen sulfide <=> L-Cysteine + Orthophosphate (R07274, EC 2.5.1.47). Catalysed by cysteine synthase: lhe_0317.
* L-Methionine S-oxide => L-Methionine. L-Methionine + Thioredoxin disulfide + H2O <=> L-Methionine S-oxide + Thioredoxin (R02025, EC 1.8.4.14). Catalysed by L-methionine (R)-S-oxide reductase: lhe_1798.

This pathway is Cysteine and methionine metabolism - Lactobacillus helveticus CNRZ32.
KEGG pathway lhv00270
Class: Metabolism > Amino acid metabolism

Modules complete in this genome
* Cysteine biosynthesis, serine => cysteine (M00021)
